External stimuli response > light > red/far red light > PHY-A translocation regulator (FHY1/FHL)
Dioscorea dumetorum, MapMan bin assignment (PLAZA 5.0)

Identifier: 26.1.1.2
Parent bin: External stimuli response > light > red/far red light

Genes assigned to this bin (1):
- DDU550G0272
